A KEGG organism pathway
Organism: Aliarcobacter thereius (Prokaryotes > Bacteria > Campylobacterota > Aliarcobacter)
The steps and any description are KEGG's general ones. This genome's genes are matched to them by orthology.

[Reaction sequence 1]
(1) Phosphoenolpyruvate + D-Erythrose 4-phosphate => 2-Dehydro-3-deoxy-D-arabino-heptonate 7-phosphate. Phosphoenolpyruvate + D-Erythrose 4-phosphate + H2O <=> 2-Dehydro-3-deoxy-D-arabino-heptonate 7-phosphate + Orthophosphate (R01826, EC 2.5.1.54). Catalysed by 3-deoxy-7-phosphoheptulonate synthase: aroG (ATH_0232).
(2) 2-Dehydro-3-deoxy-D-arabino-heptonate 7-phosphate => 3-Dehydroquinate. 2-Dehydro-3-deoxy-D-arabino-heptonate 7-phosphate <=> 3-Dehydroquinate + Orthophosphate (R03083, EC 4.2.3.4). Catalysed by 3-dehydroquinate synthase: aroB (ATH_0889).
(3) 3-Dehydroquinate <=> 3-Dehydroshikimate. 3-Dehydroquinate <=> 3-Dehydroshikimate + H2O (R03084, EC 4.2.1.10). Catalysed by 3-dehydroquinate dehydratase II: aroD (ATH_0383).
(4) 3-Dehydroshikimate <=> Shikimate. Shikimate + NADP+ <=> 3-Dehydroshikimate + NADPH + H+ (R02413, EC 1.1.1.25). Catalysed by shikimate dehydrogenase: aroE (ATH_0994).
(5) Shikimate => Shikimate 3-phosphate. ATP + Shikimate <=> ADP + Shikimate 3-phosphate (R02412, EC 2.7.1.71). Catalysed by shikimate kinase: aroK (ATH_1638).
(6) Shikimate 3-phosphate <=> 5-O-(1-Carboxyvinyl)-3-phosphoshikimate. Phosphoenolpyruvate + Shikimate 3-phosphate <=> Orthophosphate + 5-O-(1-Carboxyvinyl)-3-phosphoshikimate (R03460, EC 2.5.1.19). Catalysed by 3-phosphoshikimate 1-carboxyvinyltransferase: aroA (ATH_0275).
(7) 5-O-(1-Carboxyvinyl)-3-phosphoshikimate => Chorismate. 5-O-(1-Carboxyvinyl)-3-phosphoshikimate <=> Chorismate + Orthophosphate (R01714, EC 4.2.3.5). Catalysed by chorismate synthase: aroC (ATH_1523).

[Reaction sequence 2]
(1) Chorismate => Anthranilate. Chorismate + Ammonia <=> Anthranilate + Pyruvate + H2O (R00985, EC 4.1.3.27). Catalysed by anthranilate synthase component I: trpE (ATH_0538); anthranilate synthase component II: trpG (ATH_0316). Alternatively: Chorismate + L-Glutamine <=> Anthranilate + Pyruvate + L-Glutamate (R00986, EC 4.1.3.27). Catalysed by anthranilate synthase component I: trpE; anthranilate synthase component II: trpG.
(2) Anthranilate <=> N-(5-Phospho-D-ribosyl)anthranilate. N-(5-Phospho-D-ribosyl)anthranilate + Diphosphate <=> Anthranilate + 5-Phospho-alpha-D-ribose 1-diphosphate (R01073, EC 2.4.2.18). Catalysed by anthranilate phosphoribosyltransferase: trpD (ATH_1117), ATH_1654.
(3) N-(5-Phospho-D-ribosyl)anthranilate <=> 1-(2-Carboxyphenylamino)-1-deoxy-D-ribulose 5-phosphate (R03509, EC 5.3.1.24). Catalysed by phosphoribosylanthranilate isomerase: trpF (ATH_0905).
(4) 1-(2-Carboxyphenylamino)-1-deoxy-D-ribulose 5-phosphate <=> Indoleglycerol phosphate. 1-(2-Carboxyphenylamino)-1-deoxy-D-ribulose 5-phosphate <=> Indoleglycerol phosphate + CO2 + H2O (R03508, EC 4.1.1.48). Catalysed by indole-3-glycerol phosphate synthase: trpC (ATH_1073).
(5) Indoleglycerol phosphate <=> L-Tryptophan. L-Serine + Indoleglycerol phosphate <=> L-Tryptophan + D-Glyceraldehyde 3-phosphate + H2O (R02722, EC 4.2.1.20). Catalysed by tryptophan synthase alpha chain: trpA (ATH_1334); tryptophan synthase beta chain: trpB2 (ATH_0774), trpB1 (ATH_1943).

[Reaction sequence 3]
(1) Chorismate <=> Prephenate (R01715, EC 5.4.99.5). Catalysed by chorismate mutase / prephenate dehydratase: pheA (ATH_1801).
(2) Prephenate <=> 3-(4-Hydroxyphenyl)pyruvate. Prephenate + NAD+ <=> 3-(4-Hydroxyphenyl)pyruvate + CO2 + NADH + H+ (R01728, EC 1.3.1.12). Catalysed by prephenate dehydrogenase: tyrA (ATH_0943).
(3) 3-(4-Hydroxyphenyl)pyruvate <=> L-Tyrosine. L-Tyrosine + 2-Oxoglutarate <=> 3-(4-Hydroxyphenyl)pyruvate + L-Glutamate (R00734, EC 2.6.1.1, 2.6.1.9). Catalysed by aspartate aminotransferase: aspB (ATH_0806); histidinol-phosphate aminotransferase: hisC (ATH_1802).

[Further reactions]
  Prephenate => Phenylpyruvate. Prephenate <=> Phenylpyruvate + H2O + CO2 (R01373, EC 4.2.1.51). Catalysed by chorismate mutase / prephenate dehydratase: pheA.
  Phenylpyruvate <=> L-Phenylalanine. L-Phenylalanine + 2-Oxoglutarate <=> Phenylpyruvate + L-Glutamate (R00694, EC 2.6.1.1, 2.6.1.9). Catalysed by aspartate aminotransferase: aspB; histidinol-phosphate aminotransferase: hisC.
  L-Arogenate => L-Phenylalanine. L-Arogenate <=> L-Phenylalanine + H2O + CO2 (R00691, EC 4.2.1.51). Catalysed by chorismate mutase / prephenate dehydratase: pheA.
  Indoleglycerol phosphate <=> Indole. Indoleglycerol phosphate <=> Indole + D-Glyceraldehyde 3-phosphate (R02340, EC 4.2.1.20). Catalysed by tryptophan synthase alpha chain: trpA; tryptophan synthase beta chain: trpB2, trpB1.
  Indole => L-Tryptophan. L-Serine + Indole <=> L-Tryptophan + H2O (R00674, EC 4.2.1.20). Catalysed by tryptophan synthase alpha chain: trpA; tryptophan synthase beta chain: trpB2, trpB1.

The pathway described above: Phenylalanine, tyrosine and tryptophan biosynthesis - Aliarcobacter thereius
KEGG pathway athr00400
Class: Metabolism > Amino acid metabolism

[Modules complete in this genome]
  Shikimate pathway, phosphoenolpyruvate + erythrose-4P => chorismate (M00022)
  Tryptophan biosynthesis, chorismate => tryptophan (M00023)
